Organism: Aeromicrobium erythreum AR18, genome GCF_001509405.1 (Actinomycetota); 3 of 4 orthologous groups of one pathway present.

- ProB, Glutamate 5-kinase (COG0263; EC 2.7.2.11): Aeryth_RS11970 (WP_067858955.1, 366 aa)
- ProA, Gamma-glutamyl phosphate reductase (COG0014; EC 1.2.1.41): Aeryth_RS11960 (WP_202967667.1, 415 aa)
- ProC, Pyrroline-5-carboxylate reductase (COG0345; EC 1.5.1.2): Aeryth_RS03060 (WP_083516214.1, 285 aa)
Not found in this genome: OCDMu (COG2423)

Pathway or system: Proline biosynthesis.
